Gemmobacter-aquarius (paromita98/RECONSTRUCTION-OF-GENOME-SCALE-METABOLIC-MODEL): L-histidine degradation III
Organism: Paragemmobacter aquarius
5 reactions and 5 genes.

reaction | equation | compartment | EC | gene rule | PMID
rxn00867_c0: L-histidine ammonia-lyase (urocanate-forming) | L-Histidine -> NH3 + Urocanate | cytosol | 4.3.1.3 | NZ_CP028918_1_2036855_2038330 | -
rxn02085_c0: 4,5-Dihydro-4-oxo-5-imidazolepropanoate hydro-lyase | H2O + Urocanate -> H+ + 4-Imidazolone-5-propanoate | cytosol | 4.2.1.49 | NZ_CP028918_1_2038384_2040060 | -
rxn01642_c0: 4-imidazolone-5-propanoate amidohydrolase | H2O + H+ + 4-Imidazolone-5-propanoate -> N-Formimino-L-glutamate | cytosol | 3.5.2.7 | NZ_CP028918_1_2035714_2036838 | -
rxn01654_c0: 5-Formiminotetrahydrofolate ammonia-lyase (cyclizing) | 2 H+ + 5-Formiminotetrahydrofolate -> NH3 + 5-10-Methenyltetrahydrofolate | cytosol | 4.3.1.4 | - | -
rxn01211_c0: 5,10-Methenyltetrahydrofolate 5-hydrolase(decyclizing) | H2O + 5-10-Methenyltetrahydrofolate <-> H+ + 10-Formyltetrahydrofolate | cytosol | 3.5.4.9 | NZ_CP028918_1_683826_684647 or NZ_CP028918_1_684721_685593 | -

Genes: NZ_CP028918_1_2036855_2038330, NZ_CP028918_1_683826_684647, NZ_CP028918_1_684721_685593, NZ_CP028918_1_2035714_2036838, NZ_CP028918_1_2038384_2040060